MapMan bin: RNA biosynthesis > transcriptional regulation > WRKY transcription factor activity > WRKY-regulatory transcriptional co-factor (VQ)
Species: Actinidia chinensis
Database: MapMan bin assignment (PLAZA 5.0)
Identifier: 15.5.22.2
Parent bin: RNA biosynthesis > transcriptional regulation > WRKY transcription factor activity

Genes assigned to this bin (5):
- Actinidia03376
- Actinidia10341
- Actinidia11086
- Actinidia14810
- Actinidia35246
